One subsystem of SRR22360824_bin.21 (ParkinsonLab/Chicken_microbiome), a genome-scale metabolic model of Candidatus Gallimonas gallistercoris: 10 reactions and 7 genes.

- Glucose-1-phosphate ⇌ D-glucose-6-phosphate in the cytosol. alpha-D-Glucose 1-phosphate 1,6-phosphomutase (EC 5.4.2.2, 2.7.5.1), encoded by k141_71903_1805_2695. KEGG R08639; MetaNetX MNXR102548.
- Ribose 1-phosphate ⇌ ribose-5-phosphate in the cytosol. D-Ribose 1,5-phosphomutase (EC 5.4.2.2, 2.7.5.1), encoded by k141_157253_510_2474. MetaNetX MNXR106810.
- Maltose ⇌ TRHL in the cytosol. Maltose alpha-D-glucosylmutase (EC 5.4.99.16), encoded by k141_32566_864_1. KEGG R01557, R06218; MetaNetX MNXR101757.
- alpha-Maltose ⇌ TRHL in the cytosol. Maltose alpha-D-glucosylmutase (EC 5.4.99.16), encoded by k141_86936_532_1860.
- beta-Maltose ⇌ TRHL in the cytosol. Maltose alpha-D-glucosylmutase (EC 5.4.99.16), encoded by k141_157253_510_2474.
- alpha-D-Hexose 1-phosphate ⇌ alpha-D-Hexose 6-phosphate in the cytosol. alpha-D-Hexose 1-phosphate 1,6-phosphomutase (EC 5.4.2.2, 2.7.5.1), encoded by k141_163402_2926_4263. KEGG R03319; MetaNetX MNXR108091.
- branching glycogen → Glycogen in the cytosol. 1,4-alpha-glucan branching enzyme (glycogen -> bglycogen) (EC 2.4.1.18), no gene assigned.
- Amylose ⇌ Glycogen in the cytosol. 1,4-alpha-glucan branching enzyme (EC 2.4.1.18), encoded by k141_40304_6482_5022.
- Glucose-1-phosphate ⇌ beta-D-Glucose 6-phosphate in the cytosol. alpha-D-glucose 1,6-phosphomutase (EC 5.4.2.2, 2.7.5.1), encoded by k141_40304_6482_5022.
- Ribose 1-phosphate ⇌ alpha-D-Ribose 5-phosphate in the cytosol. D-Ribose 1,5-phosphomutase (EC 5.4.2.2, 2.7.5.1), encoded by k141_64666_3898_2972.

Subsystem: glycogen biosynthesis III (from alpha-maltose 1-phosphate)